Glutathione metabolism in Adlercreutzia hattorii
Subsystem of 2707299.3 (emmamglass/ProbioticsAndWomensHealth), a genome-scale metabolic model of Adlercreutzia hattorii. It holds 6 reactions and 6 genes.
The model file names no subsystems; reactions are grouped by the subsystem or pathway that their identifiers have in BiGG, VMH, KEGG or MetaCyc, so a group may be only a fragment of its pathway.
Gene identifiers with a prefix, such as aeq:AEQU_1965, appear to be sequence matches in KEGG and can belong to other species.

1. S-adenosylmethioninamine:cadaverine 3-aminopropyltransferase (rxn12049_c), EC 2.5.1.16
   Cadaverine + S-Adenosylmethioninamine <=> Aminopropylcadaverine + H+ + 5-Methylthioadenosine  (cytosol)
   Genes: aeq:AEQU_1965

2. Isocitrate Dehydrogenase (Nadp+) (rxn33806_c), EC 1.1.1.42
   NADP + Isocitrate => NADPH + CO2 + 2-Oxoglutarate  (cytosol)
   Genes: aeq:AEQU_0545

3. Cytosol Aminopeptidase (rxn31689_c), EC 3.4.11.1, 3.4.11.2, 3.4.11.23
   R-S-Cysteinylglycine + H2O <=> R-S-Alanine + Glycine  (cytosol)
   Genes: leb:G7066_01435

4. L-cysteinylglycine dipeptidase (rxn32991_c), EC 3.4.11.1, 3.4.11.2, 3.4.11.23
   Cys-Gly + H2O <=> Glycine + L-Cysteine  (cytosol)
   Genes: leb:G7066_01435

5. Gamma-Glutamylcysteine Synthetase (rxn27893_c), EC 6.3.2.2
   ATP + L-Glutamate + L-Cysteine => gamma-Glutamylcysteine + ADP + Phosphate + H+  (cytosol)
   Genes: aeq:AEQU_1567

6. GLUTATHIONE PEROXIDASE 6 (rxn33349_c), EC 1.11.1.9
   H2O2 + 2 GSH => 2 H2O + Oxidized glutathione  (cytosol)
   Genes: lbi:LEPBI_I0796 or paro:CUV01_17885

Genes: aeq:AEQU_1965, aeq:AEQU_0545, leb:G7066_01435, lbi:LEPBI_I0796, paro:CUV01_17885, aeq:AEQU_1567